# Predicted complex NAPSA-TPP1
Organism: Homo sapiens
Complex Portal accession: CPX-22142

Components:
1. TPP1 (Tripeptidyl-peptidase 1, UniProt O14773)
2. NAPSA (Napsin-A, UniProt O96009)

hu.MAP: huMAP3_14645.1
Evidence: machine learning method evidence used in automatic assertion (ECO:0008004)